Urate degradation in Fonsecaea multimorphosa CBS 102226

Class: Purine metabolism. Proteins placed by automatic annotation (unreviewed entries).

Sub-pathway: (S)-allantoin from urate
Step 1 of 3: factor independent urate hydroxylase (EC 1.7.3.3). Genes: Z520_03491 (A0A0D2KCF9)
  urate + O2 + H2O = 5-hydroxyisourate + H2O2 [RHEA:21368]
